MapMan bin: External stimuli response > gravity > sensing and signalling > ubiquitin protein ligase (WAV3)
Species: Oryza alta
Database: MapMan bin assignment (PLAZA 5.0)
Identifier: 26.3.1.6
Parent bin: External stimuli response > gravity > sensing and signalling

Genes assigned to this bin (2):
- GWHGAZTO027731
- GWHGAZTO077608
